# Teichoic acid biosynthesis - Photorhabdus akhurstii
KEGG pathway pakh00552
Organism: Photorhabdus akhurstii (Prokaryotes > Bacteria > Enterobacteria > Photorhabdus)
Projected from a reference pathway through KEGG orthologs, so not all of it need apply to this organism.
Class: Metabolism > Glycan biosynthesis and metabolism

[Reactions]
- di-trans,poly-cis-Undecaprenyl diphosphate => di-trans,poly-cis-Undecaprenyl phosphate. di-trans,poly-cis-Undecaprenyl diphosphate + H2O <=> di-trans,poly-cis-Undecaprenyl phosphate + Orthophosphate (R05627, EC 3.6.1.27). Catalysed by undecaprenyl-diphosphatase: B0X70_19890; undecaprenyl-diphosphatase: B0X70_08215.
- D-Alanine + (DAG)1 (Glc)2 (GlcNAc)1 (Gro)2 (*)1 (P)2 => (Ala)1 (DAG)1 (Glc)2 (GlcNAc)1 (Gro)2 (*)1 (P)2. ATP + D-Alanine + G13185 <=> AMP + Diphosphate + G13186 (R12812, EC 6.1.1.13). Catalysed by D-alanine--poly(phosphoribitol) ligase subunit 1: B0X70_02465; membrane protein involved in D-alanine export: B0X70_02470; D-alanine transfer protein: B0X70_02475; D-alanine--poly(phosphoribitol) ligase subunit 2: B0X70_02480.
- D-Alanine + (DAG)1 (Gal)2 (Glc)1 (Gro)2 (*)1 (P)2 => (Ala)1 (DAG)1 (Gal)2 (Glc)1 (Gro)2 (*)1 (P)2. ATP + D-Alanine + G13192 <=> AMP + Diphosphate + G13193 (R12904, EC 6.1.1.13). Catalysed by D-alanine--poly(phosphoribitol) ligase subunit 1: B0X70_02465; membrane protein involved in D-alanine export: B0X70_02470; D-alanine transfer protein: B0X70_02475; D-alanine--poly(phosphoribitol) ligase subunit 2: B0X70_02480.
- UDP-N-acetyl-D-glucosamine + di-trans,poly-cis-Undecaprenyl phosphate => N-Acetyl-alpha-D-glucosaminyl-diphospho-ditrans,octacis-undecaprenol. UDP-N-acetyl-D-glucosamine + di-trans,poly-cis-Undecaprenyl phosphate <=> N-Acetyl-alpha-D-glucosaminyl-diphospho-ditrans,octacis-undecaprenol + UMP (R12859, EC 2.7.8.33). Catalysed by UDP-GlcNAc:undecaprenyl-phosphate/decaprenyl-phosphate GlcNAc-1-phosphate transferase: B0X70_23565.
- D-Alanine + alpha-Glycosylated WTA => (Ala)1 (Glc)1 (GlcNAc)1 (Gro)2 (ManNAc)1 (*)1 (P)2 (PP-Und)1. ATP + D-Alanine + alpha-Glycosylated WTA <=> AMP + Diphosphate + G13180 (R12863, EC 6.1.1.13). Catalysed by D-alanine--poly(phosphoribitol) ligase subunit 1: B0X70_02465; membrane protein involved in D-alanine export: B0X70_02470; D-alanine transfer protein: B0X70_02475; D-alanine--poly(phosphoribitol) ligase subunit 2: B0X70_02480.
- D-Alanine + beta-Glycosylated WTA => (Ala)1 (Glc)1 (GlcNAc)1 (Gro)1 (ManNAc)1 (Rib-ol)2 (*)1 (P)3 (PP-Und)1. ATP + D-Alanine + beta-Glycosylated WTA <=> AMP + Diphosphate + G13171 (R12867, EC 6.1.1.13). Catalysed by D-alanine--poly(phosphoribitol) ligase subunit 1: B0X70_02465; membrane protein involved in D-alanine export: B0X70_02470; D-alanine transfer protein: B0X70_02475; D-alanine--poly(phosphoribitol) ligase subunit 2: B0X70_02480.
- D-Alanine + alpha-O-GlcNAcylated WTA => (Ala)1 (GlcNAc)2 (Gro)2 (ManNAc)1 (Rib-ol)1 (*)1 (P)3 (PP-Und)1. ATP + D-Alanine + alpha-O-GlcNAcylated WTA <=> AMP + Diphosphate + G13175 (R12871, EC 6.1.1.13). Catalysed by D-alanine--poly(phosphoribitol) ligase subunit 1: B0X70_02465; membrane protein involved in D-alanine export: B0X70_02470; D-alanine transfer protein: B0X70_02475; D-alanine--poly(phosphoribitol) ligase subunit 2: B0X70_02480.
- D-Alanine + beta-O-GlcNAcylated WTA => (Ala)1 (GlcNAc)2 (Gro)2 (ManNAc)1 (Rib-ol)1 (*)1 (P)3 (PP-Und)1. ATP + D-Alanine + beta-O-GlcNAcylated WTA <=> AMP + Diphosphate + G13177 (R12873, EC 6.1.1.13). Catalysed by D-alanine--poly(phosphoribitol) ligase subunit 1: B0X70_02465; membrane protein involved in D-alanine export: B0X70_02470; D-alanine transfer protein: B0X70_02475; D-alanine--poly(phosphoribitol) ligase subunit 2: B0X70_02480.
- D-Alanine + (GlcNAc)2 (Gro)2 (ManNAc)1 (Rib-ol)1 (*)1 (P)3 (PP-Und)1 => (Ala)1 (GlcNAc)2 (Gro)2 (ManNAc)1 (Rib-ol)1 (*)1 (P)3 (PP-Und)1. ATP + D-Alanine + G13178 <=> AMP + Diphosphate + G13179 (R12875, EC 6.1.1.13). Catalysed by D-alanine--poly(phosphoribitol) ligase subunit 1: B0X70_02465; membrane protein involved in D-alanine export: B0X70_02470; D-alanine transfer protein: B0X70_02475; D-alanine--poly(phosphoribitol) ligase subunit 2: B0X70_02480.
- UDP-N-acetyl-alpha-D-glucosamine => UDP-2-acetamido-4-dehydro-2,6-dideoxyglucose. UDP-N-acetyl-alpha-D-glucosamine <=> UDP-2-acetamido-4-dehydro-2,6-dideoxyglucose + H2O (R10266, EC 4.2.1.135). Catalysed by UDP-N-acetylglucosamine 4,6-dehydratase: B0X70_24605.
